Lipopolysaccharide biosynthesis in Halovulum marinum

Class: Bacterial outer membrane biogenesis. Proteins placed by automatic annotation (unreviewed entries).

Member: 3-deoxy-8-phosphooctulonate synthase (EC 2.5.1.55). Genes: kdsA (GE300_06050, A0A6L5YXX2)
  D-arabinose 5-phosphate + phosphoenolpyruvate + H2O = 3-deoxy-alpha-D-manno-2-octulosonate-8-phosphate + phosphate [RHEA:14053]
